A KEGG organism pathway
Organism: Molossus molossus (Pallas's mastiff bat) (Eukaryotes > Animals > Mammals > Chiroptera)
Genes are placed on KEGG's reference pathway by orthology. The organism may not use every step.

## Interactions and regulation (reference wiring, genes placed by orthology)
* Key: -> activation, -| inhibition, => induced expression, =| repressed expression, --- binding, -+- dissociation, ..> indirect effect, -/- lost interaction, ... state change.
* TLR2 -> MYD88
* MYD88 -> IRAK4/IRAK1
* IRAK4/IRAK1 -> TAB1/TAB2
* NFKB1/RELA -+- NFKBIB/NFKBIA/NFKBIE
* NFKB1/RELA => TNF; IL6
* FAS -> FADD
* FADD -> CASP8
* CASP8 -> CASP3; BID
* BID -> BAX/BAK1
* BAX/BAK1 -> 118615920 [CYC]/118620489 [CYC]/118638529 [CYC] (indirect effect)
* 118615920 [CYC]/118620489 [CYC]/118638529 [CYC] -> APAF1
* APAF1 -> CASP9
* CASP9 -> CASP3
* EIF2AK2 -> FADD
* RIGI -> MAVS
* MAVS -> the complex of TRAF6 + MAP3K7 + TAB1/TAB2; TRAF3
* the complex of TRAF6 + MAP3K7 + TAB1/TAB2 -> CHUK/IKBKB/IKBKG (phosphorylation)
* CHUK/IKBKB/IKBKG phosphorylates NFKBIB/NFKBIA/NFKBIE
* TRAF3 -> the complex of TBK1 + IKBKE
* the complex of TBK1 + IKBKE -> IRF7; IRF3 (phosphorylation)
* IRF3 => 118629333 [IFNA]/118629850 [IFNA]; IFNB1
* IRF7 => 118629333 [IFNA]/118629850 [IFNA]; IFNB1
* IFNB1/118629333 [IFNA]/118629850 [IFNA] -> IFNAR1/IFNAR2
* IFNAR1/IFNAR2 -> JAK1; TYK2
* JAK1 -> the complex of STAT1 + STAT2 + IRF9
* the complex of STAT1 + STAT2 + IRF9 => EIF2AK2; OAS3 group (OAS3, OAS2, OAS1, 118635736 [OAS]); IRF7; CXCL10; ISG15
* TYK2 -> the complex of STAT1 + STAT2 + IRF9
* the complex of TAP1/TAP2/118616803 [ABCB3] + TAPBP --- the complex of PDIA3 + CALR
* the complex of PDIA3 + CALR --- 118621148 [MHC1] group (118621148 [MHC1], 118621233 [MHC1], 118639188 [MHC1], 118639189 [MHC1])
* 118621148 [MHC1] group --- B2M
* the complex of SIN3A + SAP30L/SAP30 + CIRSR + NCOR2 + HDAC2/HDAC1/118624162 [HDAC1_2] -| RBPJL/RBPJ
* RBPJL/RBPJ => 118637139 [CR2]; HES1; RUNX3; MYC
* USP7 -> TP53
* TP53 => CDKN1A; GADD45B/GADD45A/GADD45G; BAX; BAK1; DDB2; POLK
* TRAF3/TRAF5 -> PIK3CA group (PIK3CA, PIK3CD, PIK3CB, PIK3R2, PIK3R1, 118626685 [PIK3R1_2_3]); MAP3K14 (indirect effect)
* MAP3K14 -> CHUK (phosphorylation)
* CHUK -> RELB/NFKB2 (phosphorylation)
* RELB/NFKB2 => ENTPD8/ENTPD1/ENTPD3; CD40; CD44; ITGAL; CD58; ICAM1; VIM; TNFAIP3; BCL2
* PIK3CA group -> Phosphatidylinositol-3,4,5-trisphosphate
* Phosphatidylinositol-3,4,5-trisphosphate -> AKT1 group (AKT1, AKT2, AKT3, 118619617 [AKT])
* NFKB1/RELA => ENTPD8/ENTPD1/ENTPD3; CD40; CD44; ITGAL; CD58; ICAM1; VIM; TNFAIP3; BCL2
* MDM2 -| TP53 (ubiquitination)
* TRADD -> MAP3K14 (indirect effect)
* TRADD -> the complex of TRAF6 + TAB1/TAB2 + MAP3K7; the complex of TRAF2 + RIPK1/118616944 [RIPK1]
* the complex of TRAF2 + RIPK1/118616944 [RIPK1] -> MAP2K3/MAP2K6
* MAP2K3/MAP2K6 -> MAPK13 group (MAPK13, MAPK14, MAPK12, MAPK11) (phosphorylation)
* MAPK13 group -> JUN (phosphorylation)
* JUN => ENTPD8/ENTPD1/ENTPD3; CD40; CD44; ITGAL; CD58; ICAM1; VIM; TNFAIP3; BCL2
* MAP3K7 -> CHUK/IKBKB/IKBKG; MAP2K4/MAP2K7 (phosphorylation)
* MAP2K4/MAP2K7 -> MAPK9/MAPK8/MAPK10 (phosphorylation)
* MAPK9/MAPK8/MAPK10 -> JUN (phosphorylation)
* NEDD4 -| LYN; SYK (ubiquitination)
* SYK -> PIK3CA group
* PIK3CA group -> RAC1
* LYN -> PIK3CA group
* JAK3 -> the complex of STAT1 + STAT3
* SKP2 -| CDKN1B (ubiquitination)
* CDKN1B -| the complex of CDK4/CDK6 + CCND1/CCND2/CCND3; the complex of CDK2 + CCNA2 group (CCNA2, CCNA1, CCNE2, CCNE1)
* the complex of CDK2 + CCNA2 group phosphorylates RB1
* RB1 -+- E2F1/E2F2/E2F3
* the complex of CDK4/CDK6 + CCND1/CCND2/CCND3 phosphorylates RB1
* CDKN1A -| the complex of CDK4/CDK6 + CCND1/CCND2/CCND3; the complex of CDK2 + CCNA2 group
* SKP2 -> RB1 (ubiquitination)
* LYN -> the complex of BTK + BLNK
* LYN -> LYN (indirect effect)
* the complex of BTK + BLNK -> PLCG2
* PLCG2 -> D-myo-Inositol 1,4,5-trisphosphate
* SYK -> the complex of BTK + BLNK
* SYK -> SYK (indirect effect)

## Genes
* PIK3CA (118617106): phosphatidylinositol 4,5-bisphosphate 3-kinase catalytic subunit alpha isoform isoform X1 [K00922; EC 2.7.1.153]
* PIK3CD (118626944): phosphatidylinositol 4,5-bisphosphate 3-kinase catalytic subunit delta isoform isoform X1 [K00922; EC 2.7.1.153]
* PIK3CB (118632927): phosphatidylinositol 4,5-bisphosphate 3-kinase catalytic subunit beta isoform isoform X1 [K00922; EC 2.7.1.153]
* ENTPD8 (118629536): ectonucleoside triphosphate diphosphohydrolase 8 isoform X1 [K01510; EC 3.6.1.5]
* ENTPD1 (118632449): ectonucleoside triphosphate diphosphohydrolase 1 [K01510; EC 3.6.1.5]
* ENTPD3 (118633202): ectonucleoside triphosphate diphosphohydrolase 3 [K01510; EC 3.6.1.5]
* APAF1 (118623170): apoptotic protease-activating factor 1 isoform X1 [K02084]
* CDK4 (118624208): cyclin-dependent kinase 4 isoform X1 [K02089; EC 2.7.11.22]
* CDK6 (118620055): cyclin-dependent kinase 6 [K02091; EC 2.7.11.22]
* BAX (118638701): apoptosis regulator BAX [K02159]
* BCL2 (118619009): apoptosis regulator Bcl-2 isoform X1 [K02161]
* CASP3 (118622705): caspase-3 isoform X1 [K02187; EC 3.4.22.56]
* CDK2 (118624453): cyclin-dependent kinase 2 isoform X1 [K02206; EC 2.7.11.22]
* FADD (118628258): FAS-associated death domain protein [K02373]
* NFKB1 (118624789): nuclear factor NF-kappa-B p105 subunit isoform X1 [K02580]
* NFKBIB (118638716): NF-kappa-B inhibitor beta [K02581]
* PIK3R2 (118616460): phosphatidylinositol 3-kinase regulatory subunit beta [K02649]
* 118626685: phosphatidylinositol 3-kinase regulatory subunit gamma isoform X1 [K02649]
* PIK3R1 (118642883): phosphatidylinositol 3-kinase regulatory subunit alpha isoform X1 [K02649]
* 118616944: LOW QUALITY PROTEIN: receptor-interacting serine/threonine-protein kinase 1-like [K02861; EC 2.7.11.1]
* RIPK1 (118626388): receptor-interacting serine/threonine-protein kinase 1 isoform X1 [K02861; EC 2.7.11.1]
* PSMD2 (118617179): 26S proteasome non-ATPase regulatory subunit 2 [K03028]
* PSMD4 (118636955): 26S proteasome non-ATPase regulatory subunit 4 isoform X1 [K03029]
* PSMD14 (118625668): 26S proteasome non-ATPase regulatory subunit 14 isoform X1 [K03030]
* PSMD8 (118638522): 26S proteasome non-ATPase regulatory subunit 8 [K03031]
* PSMD1 (118625194): 26S proteasome non-ATPase regulatory subunit 1 isoform X1 [K03032]
* PSMD3 (118634718): 26S proteasome non-ATPase regulatory subunit 3 [K03033]
* PSMD12 (118634946): 26S proteasome non-ATPase regulatory subunit 12 [K03035]
* PSMD11 (118634574): 26S proteasome non-ATPase regulatory subunit 11 [K03036]
* PSMD6 (118633114): 26S proteasome non-ATPase regulatory subunit 6 [K03037]
* PSMD7 (118639413): 26S proteasome non-ATPase regulatory subunit 7 [K03038]
* PSMD13 (118643121): 26S proteasome non-ATPase regulatory subunit 13 [K03039]
* PSMC2 (118619587): 26S proteasome regulatory subunit 7 isoform X1 [K03061]
* PSMC1 (118636800): 26S proteasome regulatory subunit 4 [K03062]
* PSMC4 (118638481): 26S proteasome regulatory subunit 6B [K03063]
* PSMC6 (118641521): 26S proteasome regulatory subunit 10B isoform X1 [K03064]
* PSMC3 (118628106): 26S proteasome regulatory subunit 6A [K03065]
* PSMC5 (118633737): 26S proteasome regulatory subunit 8 isoform X1 [K03066]
* TNF (118621647): tumor necrosis factor [K03156]
* CD40 (118618725): tumor necrosis factor receptor superfamily member 5 isoform X1 [K03160]
* TRADD (118639212): tumor necrosis factor receptor type 1-associated DEATH domain protein isoform X1 [K03171]
* TRAF2 (118629846): TNF receptor-associated factor 2 isoform X1 [K03173; EC 2.3.2.27]
* TRAF3 (118633499): TNF receptor-associated factor 3 isoform X1 [K03174]
* TRAF6 (118628151): TNF receptor-associated factor 6 isoform X1 [K03175; EC 2.3.2.27]
* POLK (118642579): DNA polymerase kappa isoform X1 [K03511; EC 2.7.7.7]
* SKP2 (118641733): S-phase kinase-associated protein 2 isoform X1 [K03875]
* 118637139: complement receptor type 2-like isoform X1 [K04012]
* MYC (118631560): myc proto-oncogene protein [K04377]
* FAS (118632575): tumor necrosis factor receptor superfamily member 6 [K04390]
* RAC1 (118616519): ras-related C3 botulinum toxin substrate 1 [K04392]
* CASP8 (118625346): caspase-8 [K04398; EC 3.4.22.61]
* CASP9 (118626427): caspase-9 isoform X1 [K04399; EC 3.4.22.62]
* GADD45B (118615490): growth arrest and DNA damage-inducible protein GADD45 beta [K04402]
* GADD45A (118627118): growth arrest and DNA damage-inducible protein GADD45 alpha [K04402]
* GADD45G (118643440): growth arrest and DNA damage-inducible protein GADD45 gamma [K04402]
* TAB1 (118623445): TGF-beta-activated kinase 1 and MAP3K7-binding protein 1 isoform X1 [K04403]
* TAB2 (118620813): TGF-beta-activated kinase 1 and MAP3K7-binding protein 2 [K04404]
* MAP3K7 (118621083): mitogen-activated protein kinase kinase kinase 7 isoform X1 [K04427; EC 2.7.11.25]
* MAP2K4 (118633861): dual specificity mitogen-activated protein kinase kinase 4 isoform X1 [K04430; EC 2.7.12.2]
* MAP2K7 (118615560): dual specificity mitogen-activated protein kinase kinase 7 isoform X1 [K04431; EC 2.7.12.2]
* MAP2K3 (118641294): dual specificity mitogen-activated protein kinase kinase 3 isoform X1 [K04432; EC 2.7.12.2]
* MAP2K6 (118634140): dual specificity mitogen-activated protein kinase kinase 6 isoform X1 [K04433; EC 2.7.12.2]
* MAPK9 (118615122): mitogen-activated protein kinase 9 isoform X1 [K04440; EC 2.7.11.24]
* MAPK8 (118632456): mitogen-activated protein kinase 8 isoform X1 [K04440; EC 2.7.11.24]
* MAPK10 (118642157): mitogen-activated protein kinase 10 isoform X1 [K04440; EC 2.7.11.24]
* MAPK13 (118621004): mitogen-activated protein kinase 13 [K04441; EC 2.7.11.24]
* MAPK14 (118621005): mitogen-activated protein kinase 14 isoform X1 [K04441; EC 2.7.11.24]
* MAPK12 (118641186): mitogen-activated protein kinase 12 [K04441; EC 2.7.11.24]
* MAPK11 (118641187): mitogen-activated protein kinase 11 [K04441; EC 2.7.11.24]
* JUN (118627223): transcription factor AP-1 [K04448]
* TP53 (118634552): cellular tumor antigen p53 isoform X1 [K04451]
* 118619617: LOW QUALITY PROTEIN: RAC-alpha serine/threonine-protein kinase-like [K04456; EC 2.7.11.1]
* AKT1 (118630299): RAC-alpha serine/threonine-protein kinase [K04456; EC 2.7.11.1]
* AKT2 (118638405): RAC-beta serine/threonine-protein kinase isoform X1 [K04456; EC 2.7.11.1]
* AKT3 (118640620): RAC-gamma serine/threonine-protein kinase isoform X1 [K04456; EC 2.7.11.1]
* MAP3K14 (118634183): mitogen-activated protein kinase kinase kinase 14 [K04466; EC 2.7.11.25]
* CHUK (118632312): inhibitor of nuclear factor kappa-B kinase subunit alpha isoform X1 [K04467; EC 2.7.11.10]
* NFKB2 (118632005): nuclear factor NF-kappa-B p100 subunit isoform X1 [K04469]
* CCND1 (118628257): G1/S-specific cyclin-D1 [K04503]
* STAT3 (118634787): signal transducer and activator of transcription 3 isoform X1 [K04692]
* IRF9 (118631124): interferon regulatory factor 9 isoform X1 [K04693]
* BID (118624690): BH3-interacting domain death agonist isoform X1 [K04726]
* MYD88 (118633334): myeloid differentiation primary response protein MyD88 [K04729]
* IRAK1 (118636423): interleukin-1 receptor-associated kinase 1 [K04730; EC 2.7.11.1]
* IRAK4 (118624132): interleukin-1 receptor-associated kinase 4 isoform X1 [K04733; EC 2.7.11.1]
* NFKBIA (118617230): NF-kappa-B inhibitor alpha [K04734]
* RELA (118628367): transcription factor p65 [K04735]
* IFNAR1 (118617107): interferon alpha/beta receptor 1 isoform X1 [K05130]
* IFNAR2 (118617288): interferon alpha/beta receptor 2 [K05131]
* IL6 (118620458): interleukin-6 isoform X1 [K05405]
* TBK1 (118624185): serine/threonine-protein kinase TBK1 isoform X1 [K05410; EC 2.7.11.10]
* IRF3 (118639395): interferon regulatory factor 3 isoform X1 [K05411]
* 118629333: interferon omega-1-like [K05414]
* 118629850: interferon alpha-14-like [K05414]
* IFNB1 (118629329): interferon beta [K05415]
* TAP1 (118621195): antigen peptide transporter 1 [K05653; EC 7.4.2.14]
* 118616803: antigen peptide transporter 2-like [K05654; EC 7.4.2.14]
* TAP2 (118621597): antigen peptide transporter 2 isoform X1 [K05654; EC 7.4.2.14]
* ITGAL (118641577): integrin alpha-L isoform X1 [K05718]
* LYN (118631367): tyrosine-protein kinase Lyn isoform X1 [K05854; EC 2.7.10.2]
* SYK (118641349): tyrosine-protein kinase SYK [K05855; EC 2.7.10.2]
* PLCG2 (118639621): 1-phosphatidylinositol 4,5-bisphosphate phosphodiesterase gamma-2 [K05859; EC 3.1.4.11]
* NFKBIE (118621991): NF-kappa-B inhibitor epsilon [K05872]
* RBPJL (118618327): recombining binding protein suppressor of hairless-like protein isoform X1 [K06053]
* RBPJ (118642015): recombining binding protein suppressor of hairless isoform X1 [K06053]
* HES1 (118617337): transcription factor HES-1 [K06054]
* SNW1 (118637476): SNW domain-containing protein 1 [K06063]
* NCOR2 (118639790): nuclear receptor corepressor 2 isoform X1 [K06065]
* CIRSR (118625742): corepressor interacting with RBPJ 1 isoform X1 [K06066]
* HDAC2 (118621643): histone deacetylase 2 [K06067; EC 3.5.1.98]
* 118624162: histone deacetylase 2-like [K06067; EC 3.5.1.98]
* HDAC1 (118626632): histone deacetylase 1 isoform X1 [K06067; EC 3.5.1.98]
* CD44 (118627527): CD44 antigen isoform X1 [K06256]
* CD3D (118628139): T-cell surface glycoprotein CD3 delta chain [K06450]
* CD3E (118628023): T-cell surface glycoprotein CD3 epsilon chain [K06451]
* CD3G (118628028): T-cell surface glycoprotein CD3 gamma chain [K06452]
* CD247 (118637557): CD3Z antigen, zeta polypeptide [K06453]
* CD19 (118642292): B-lymphocyte antigen CD19 isoform X1 [K06465]
* ICAM1 (118615517): intercellular adhesion molecule 1 isoform X1 [K06490]
* CD58 (118637969): lymphocyte function-associated antigen 3 [K06492]
* RB1 (118622512): retinoblastoma-associated protein isoform X1 [K06618]
* E2F3 (118626466): transcription factor E2F3 isoform X1 [K06620]
* CDKN1B (118624260): cyclin-dependent kinase inhibitor 1B [K06624]
* CDKN1A (118621843): cyclin-dependent kinase inhibitor 1 [K06625]
* CCNE2 (118631401): G1/S-specific cyclin-E2 isoform X1 [K06626]
* CCNE1 (118639006): G1/S-specific cyclin-E1 [K06626]
* CCNA2 (118615544): cyclin-A2 [K06627]
* CCNA1 (118622835): cyclin-A1 [K06627]
* MDM2 (118623649): E3 ubiquitin-protein ligase Mdm2 isoform X1 [K06643; EC 2.3.2.27]
* ADRM1 (118618247): proteasomal ubiquitin receptor ADRM1 [K06691]
* 118621148: MHC class I antigen [K06751]
* 118621233: MHC class I antigen [K06751]
* 118639188: MHC class I antigen [K06751]
* 118639189: MHC class I antigen [K06751]
* 118616804: MHC class II antigen [K06752]
* 118620843: MHC class II antigen [K06752]
* 118620932: MHC class II antigen [K06752]
* 118620976: MHC class II antigen [K06752]
* 118620987: MHC class II antigen [K06752]
* 118621079: MHC class II antigen [K06752]
* 118621122: MHC class II antigen [K06752]
* 118621193: MHC class II antigen [K06752]
* 118621486: MHC class II antigen [K06752]
* 118621915: MHC class II antigen [K06752]
* 118622019: MHC class II antigen [K06752]
* IKBKB (118622317): inhibitor of nuclear factor kappa-B kinase subunit beta isoform X1 [K07209; EC 2.7.11.10]
* IKBKG (118635619): NF-kappa-B essential modulator isoform X1 [K07210]
* IKBKE (118637482): inhibitor of nuclear factor kappa-B kinase subunit epsilon [K07211; EC 2.7.11.10]
* BTK (118635763): tyrosine-protein kinase BTK [K07370; EC 2.7.10.2]
* BLNK (118632152): B-cell linker protein [K07371]
* VIM (118623960): vimentin [K07606]
* B2M (118632959): beta-2-microglobulin [K08055]
* PDIA3 (118640726): protein disulfide-isomerase A3 [K08056; EC 5.3.4.1]
* CALR (118616065): calreticulin [K08057]
* TAPBP (118621851): TAP binding protein (tapasin) [K08058]
* 118615920: cytochrome c-like [K08738]
* 118620489: cytochrome c [K08738]
* 118638529: cytochrome c-like [K08738]
* RELB (118639558): transcription factor RelB [K09253]
* RUNX3 (118626991): runt-related transcription factor 3 [K09279]
* E2F2 (118626004): transcription factor E2F2 isoform X1 [K09389]
* IRF7 (118643167): interferon regulatory factor 7 isoform X1 [K09447]
* TRAF5 (118637497): TNF receptor-associated factor 5 isoform X1 [K09849]
* DDB2 (118627554): DNA damage-binding protein 2 [K10140]
* CCND2 (118624468): G1/S-specific cyclin-D2 [K10151]
* CCND3 (118621102): G1/S-specific cyclin-D3 isoform X1 [K10152]
* TLR2 (118616119): toll-like receptor 2 [K10159]
* NEDD4 (118630785): E3 ubiquitin-protein ligase NEDD4 isoform X1 [K10591; EC 2.3.2.26]
* 118629905: T cell receptor alpha chain MC.7.G5-like [K10784]
* 118619714: uncharacterized protein LOC118619714 [K10785]
* SEM1 (118619200): 26S proteasome complex subunit SEM1 [K10881]
* JAK1 (118626049): tyrosine-protein kinase JAK1 [K11217; EC 2.7.10.2]
* JAK3 (118615617): tyrosine-protein kinase JAK3 isoform X1 [K11218; EC 2.7.10.2]
* TYK2 (118615353): non-receptor tyrosine-protein kinase TYK2 isoform X1 [K11219; EC 2.7.10.2]
* STAT1 (118625659): signal transducer and activator of transcription 1-alpha/beta isoform X1 [K11220]
* STAT2 (118623876): signal transducer and activator of transcription 2 isoform X1 [K11221]
* SIN3A (118634742): paired amphipathic helix protein Sin3a isoform X1 [K11644]
* USP7 (118642827): ubiquitin carboxyl-terminal hydrolase 7 isoform X1 [K11838; EC 3.4.19.12]
* TNFAIP3 (118621121): tumor necrosis factor alpha-induced protein 3 isoform X1 [K11859; EC 3.4.19.12]
* ISG15 (118643403): ubiquitin cross-reactive protein [K12159]
* RIGI (118629855): antiviral innate immune response receptor RIG-I [K12646; EC 5.6.2.6]
* MAVS (118618558): mitochondrial antiviral-signaling protein [K12648]
* CXCL10 (118618117): C-X-C motif chemokine 10 [K12671]
* BAK1 (118621850): bcl-2 homologous antagonist/killer [K14021]
* 118635736: 2'-5'-oligoadenylate synthase 1-like [K14216; EC 2.7.7.84]
* OAS3 (118639793): 2'-5'-oligoadenylate synthase 3 isoform X1 [K14216; EC 2.7.7.84]
* OAS2 (118640393): 2'-5'-oligoadenylate synthase 2 [K14216; EC 2.7.7.84]
* OAS1 (118640394): LOW QUALITY PROTEIN: 2'-5'-oligoadenylate synthase 1 [K14216; EC 2.7.7.84]
* EIF2AK2 (118630454): interferon-induced, double-stranded RNA-activated protein kinase [K16195; EC 2.7.11.1]
* BCL2L11 (118630927): bcl-2-like protein 11 isoform X1 [K16341]
* E2F1 (118618748): transcription factor E2F1 [K17454]
* SAP30L (118615743): histone deacetylase complex subunit SAP30L isoform X1 [K19202]
* SAP30 (118643721): histone deacetylase complex subunit SAP30 [K19202]
* TAPBPL (118623575): tapasin-related protein [K28445]

Name of this pathway: Epstein-Barr virus infection - Molossus molossus (Pallas's mastiff bat)
KEGG pathway mmf05169
Class: Human Diseases > Infectious disease: viral

Epstein-Barr virus (EBV) is a gamma-herpes virus that widely infects human populations predominantly at an early age but remains mostly asymptomatic. EBV has been linked to a wide spectrum of human malignancies, including nasopharyngeal carcinoma and other hematologic cancers, like Hodgkin's lymphoma, Burkitt's lymphoma (BL), B-cell immunoblastic lymphoma in HIV patients, and posttransplant-associated lymphoproliferative diseases.  EBV has the unique ability to establish life-long latent infection in primary human B lymphocytes. During latent infection, EBV expresses a small subset of genes, including 6 nuclear antigens (EBNA-1, -2, -3A, -3B, -3C, and -LP), 3 latent membrane proteins (LMP-1, -2A, and -2B), 2 small noncoding RNAs (EBER-1 and 2). On the basis of these latent gene expression, three different latency patterns associated with the types of cancers are recognized.
